Organism: Lolium perenne
Source: MapMan bin assignment (PLAZA 5.0)

Genes assigned to this bin (1):
- V3.Lp_chr5_0G11946

MapMan bin: Cellular respiration > tricarboxylic acid cycle > succinate dehydrogenase complex > components > iron-sulphur component SDH2
Identifier: 2.3.6.1.2
Parent bin: Cellular respiration > tricarboxylic acid cycle > succinate dehydrogenase complex > components
